L-serine biosynthesis in Bacillus mesophilus

Class: Amino-acid biosynthesis. Proteins placed by automatic annotation (unreviewed entries).

Sub-pathway: L-serine from 3-phospho-D-glycerate
Step 1 of 3: phosphoglycerate dehydrogenase (EC 1.1.1.95); 2-oxoglutarate reductase (EC 1.1.1.399). Genes: G4D63_12450 (A0A6M0Q9Y2)
  (2R)-3-phosphoglycerate + NAD(+) = 3-phosphooxypyruvate + NADH + H(+) [RHEA:12641]
  (R)-2-hydroxyglutarate + NAD(+) = 2-oxoglutarate + NADH + H(+) [RHEA:49612]
Step 2 of 3: phosphoserine transaminase (EC 2.6.1.52). Genes: serC (G4D63_12445, A0A6M0QBX5)
  O-phospho-L-serine + 2-oxoglutarate = 3-phosphooxypyruvate + L-glutamate [RHEA:14329]
  4-(phosphooxy)-L-threonine + 2-oxoglutarate = (R)-3-hydroxy-2-oxo-4-phosphooxybutanoate + L-glutamate [RHEA:16573]
